A KEGG organism pathway
Organism: Halogeometricum borinquense (Prokaryotes > Archaea > Methanobacteriota > Halogeometricum)
Genes are placed on KEGG's reference pathway by orthology. The organism may not use every step.

Reaction sequence 1:
1) Propanoyl-CoA => (S)-Methylmalonyl-CoA. ATP + Propanoyl-CoA + HCO3- <=> ADP + Orthophosphate + (S)-Methylmalonyl-CoA (R01859, EC 6.4.1.3). Catalysed by acetyl-CoA/propionyl-CoA/long-chain acyl-CoA carboxylase, biotin carboxylase, biotin carboxyl carrier protein: Hbor_11200; acetyl-CoA/propionyl-CoA carboxylase carboxyl transferase subunit: Hbor_11050, Hbor_30030; acetyl-CoA/propionyl-CoA carboxylase, PccX subunit: Hbor_11060, Hbor_30040.
2) (S)-Methylmalonyl-CoA <=> (R)-Methylmalonyl-CoA. (R)-Methylmalonyl-CoA <=> (S)-Methylmalonyl-CoA (R02765, EC 5.1.99.1). Catalysed by methylmalonyl-CoA/ethylmalonyl-CoA epimerase: Hbor_18610.
3) (R)-Methylmalonyl-CoA <=> Succinyl-CoA (R00833, EC 5.4.99.2). Catalysed by methylmalonyl-CoA mutase, N-terminal domain: Hbor_18560, Hbor_23270; methylmalonyl-CoA mutase, C-terminal domain: Hbor_23870.

Further reactions:
- Oxaloacetate + Propanoyl-CoA <=> 2-Methylcitrate. 2-Methylcitrate + CoA <=> Propanoyl-CoA + Oxaloacetate + H2O (R00931, EC 2.3.3.5). Catalysed by 2-methylcitrate synthase: Hbor_27300.
- 2-Methylcitrate => (Z)-But-2-ene-1,2,3-tricarboxylate. 2-Methylcitrate <=> (Z)-But-2-ene-1,2,3-tricarboxylate + H2O (R04424, EC 4.2.1.79). Catalysed by 2-methylcitrate dehydratase: Hbor_35630.
- (Z)-But-2-ene-1,2,3-tricarboxylate <=> (2S,3R)-3-Hydroxybutane-1,2,3-tricarboxylate. (2S,3R)-3-Hydroxybutane-1,2,3-tricarboxylate <=> (Z)-But-2-ene-1,2,3-tricarboxylate + H2O (R04425, EC 4.2.1.99). Catalysed by aconitate hydratase A / 2-methylisocitrate dehydratase: Hbor_05490, Hbor_32160.
- (2S,3R)-3-Hydroxybutane-1,2,3-tricarboxylate <=> Succinate. (2S,3R)-3-Hydroxybutane-1,2,3-tricarboxylate <=> Pyruvate + Succinate (R00409, EC 4.1.3.30). Catalysed by isocitrate/methylisocitrate lyase: Hbor_05790.
- Propanoyl-CoA <=> Propionyladenylate. Propionyladenylate + CoA <=> AMP + Propanoyl-CoA (R00926, EC 6.2.1.1). Catalysed by acetyl-CoA synthetase: Hbor_16380, Hbor_19950, Hbor_23260, Hbor_32150, Hbor_39550, Hbor_39570.
- Propionyladenylate <=> Propanoate. ATP + Propanoate <=> Diphosphate + Propionyladenylate (R01354, EC 6.2.1.1). Catalysed by acetyl-CoA synthetase: Hbor_16380, Hbor_19950, Hbor_23260, Hbor_32150, Hbor_39550, Hbor_39570.
- Propanoate <=> Propanoyl-CoA. ATP + Propanoate + CoA <=> ADP + Orthophosphate + Propanoyl-CoA (R00920, EC 6.2.1.13). Catalysed by acetate---CoA ligase (ADP-forming): Hbor_21270.
- Propanoyl-CoA => 2-Oxobutanoate. 2 Oxidized ferredoxin + 2-Oxobutanoate + CoA <=> 2 Reduced ferredoxin + Propanoyl-CoA + CO2 + 2 H+ (R01199, EC 1.2.7.1). Catalysed by pyruvate ferredoxin oxidoreductase alpha subunit: Hbor_19200; pyruvate ferredoxin oxidoreductase beta subunit: Hbor_19210.
- Enzyme N6-(dihydrolipoyl)lysine => Enzyme N6-(lipoyl)lysine. Enzyme N6-(dihydrolipoyl)lysine + NAD+ <=> Enzyme N6-(lipoyl)lysine + NADH + H+ (R07618, EC 1.8.1.4). Catalysed by dihydrolipoyl dehydrogenase: Hbor_02940, Hbor_39890.
- beta-Alanine <=> 3-Oxopropanoate. beta-Alanine + 2-Oxoglutarate <=> 3-Oxopropanoate + L-Glutamate (R00908, EC 2.6.1.19). Catalysed by 4-aminobutyrate aminotransferase: Hbor_13830.
- Acetyl-CoA => Malonyl-CoA. ATP + Acetyl-CoA + HCO3- <=> ADP + Orthophosphate + Malonyl-CoA (R00742, EC 6.4.1.2). Catalysed by acetyl-CoA/propionyl-CoA/long-chain acyl-CoA carboxylase, biotin carboxylase, biotin carboxyl carrier protein: Hbor_11200; acetyl-CoA/propionyl-CoA carboxylase carboxyl transferase subunit: Hbor_11050, Hbor_30030; acetyl-CoA/propionyl-CoA carboxylase, PccX subunit: Hbor_11060, Hbor_30040.
- Succinate <=> Succinyl-CoA. ATP + Succinate + CoA <=> ADP + Orthophosphate + Succinyl-CoA (R00405, EC 6.2.1.5). Catalysed by succinyl-CoA synthetase alpha subunit: Hbor_10970; succinyl-CoA synthetase beta subunit: Hbor_10980.
- Glycerone phosphate => Methylglyoxal. Glycerone phosphate <=> Methylglyoxal + Orthophosphate (R01016, EC 4.2.3.3). Catalysed by methylglyoxal synthase: Hbor_23460.

This pathway is Propanoate metabolism - Halogeometricum borinquense.
KEGG pathway hbo00640
Class: Metabolism > Carbohydrate metabolism

Modules complete in this genome:
- Propanoyl-CoA metabolism, propanoyl-CoA => succinyl-CoA (M00741)
- Methylcitrate cycle (M00982)
